Organism: Solanum tuberosum
Source: MapMan bin assignment (Mercator4 v7, UniTato)

Photophosphorylation (269):
Soltu.DM.06G029700, Soltu.DM.11G021850, Soltu.DM.12G026250, Soltu.DM.09G025620, Soltu.DM.11G022200, Soltu.DM.01G004980, Soltu.DM.04G020100, Soltu.DM.09G029170, Soltu.DM.09G025070, Soltu.DM.04G000110, Soltu.DM.01G035850, Soltu.DM.02G023230, Soltu.DM.05G015670, Soltu.DM.10G030180, Soltu.DM.02G011060, Soltu.DM.02G005830, Soltu.DM.06G033220, Soltu.DM.04G037140, Soltu.DM.12G001290, Soltu.DM.12G004280, Soltu.DM.10G001380, Soltu.DM.05G026750, Soltu.DM.06G015480, Sotub06g015070, Soltu.DM.07G014630,
Soltu.DM.12G026050, Soltu.DM.03G000230, LOC102588469, Soltu.DM.06G019410, Soltu.DM.05G010000, Soltu.DM.02G001370, Soltu.DM.02G008740, Soltu.DM.02G021370, Soltu.DM.02G013810, Soltu.DM.06G019380, Soltu.DM.09G020650, Soltu.DM.06G029590, Soltu.DM.03G023080, Soltu.DM.06G031560, Sotub09g017100, Soltu.DM.02G032850, Soltu.DM.03G000850, Soltu.DM.07G019540, Sotub01g017210, Soltu.DM.12G020760, Soltu.DM.02G014000, Soltu.DM.09G025610, Soltu.DM.07G027980, Soltu.DM.04G009810, Soltu.DM.10G005780,
Soltu.DM.10G021920, Soltu.DM.05G010700, Soltu.DM.02G033680, Soltu.DM.03G015690, Sotub11g015850, Soltu.DM.07G026630, Soltu.DM.02G011600, Soltu.DM.02G014030, Sotub05g019890, Soltu.DM.03G000820, Soltu.DM.07G028260, Soltu.DM.03G016850, Soltu.DM.01G011570, LOC102583373, Soltu.DM.02G019510, Soltu.DM.06G030400, Sotub05g017010, Soltu.DM.10G000550, Soltu.DM.02G023800, Soltu.DM.10G003340, Soltu.DM.03G000840, Soltu.DM.02G001740, Soltu.DM.02G014050, Soltu.DM.05G005290, Soltu.DM.01G045420,
Soltu.DM.03G023400, Soltu.DM.06G033240, Soltu.DM.01G040370, Soltu.DM.07G025510, Sotub02g008470, Soltu.DM.10G018510, Soltu.DM.01G042830, Soltu.DM.06G033230, Soltu.DM.02G012460, Soltu.DM.01G001660, Soltu.DM.12G023640, Soltu.DM.01G048710, Soltu.DM.01G007690, Soltu.DM.03G029150, Soltu.DM.03G000830, Soltu.DM.07G015860, Soltu.DM.12G021620, Soltu.DM.04G020020, Soltu.DM.01G044260, Soltu.DM.09G023250, Soltu.DM.02G011870, Soltu.DM.09G011590, Soltu.DM.01G047440, Sotub01g019370, Sotub11g019260,
Sotub12g008320, Soltu.DM.01G048990, Sotub02g008440, Soltu.DM.10G015520, Soltu.DM.02G014040, Soltu.DM.01G005800, Soltu.DM.06G021700, Sotub01g017110, PGSC0003DMG400029012, Soltu.DM.06G025820, Soltu.DM.08G015890, Soltu.DM.08G029230, Soltu.DM.12G028930, Soltu.DM.04G020200, Soltu.DM.02G032830, Soltu.DM.07G009310, Sotub03g010880, Soltu.DM.07G020780, Soltu.DM.04G022190, Soltu.DM.07G024380, Soltu.DM.03G029080, Soltu.DM.01G037100, Soltu.DM.06G011780, Soltu.DM.09G027250, Sotub02g008460,
Soltu.DM.11G010060, Soltu.DM.03G011150, Soltu.DM.08G006490, Soltu.DM.10G005580, Soltu.DM.02G001130, Soltu.DM.03G030020, Soltu.DM.01G000880, Soltu.DM.03G027140, Soltu.DM.09G014530, Soltu.DM.01G004880, Soltu.DM.01G009170, Soltu.DM.03G013960, Soltu.DM.10G004210, Soltu.DM.02G028820, Soltu.DM.03G010340, Soltu.DM.01G049990, Soltu.DM.10G000060, Soltu.DM.12G007540, Soltu.DM.01G037150, Soltu.DM.03G010330, ndhE, Soltu.DM.06G017440, Sotub01g017190, Soltu.DM.03G035550, Sotub09g017910,
PGSC0003DMG400005310, Soltu.DM.03G035340, Soltu.DM.11G007970, Soltu.DM.03G013140, Soltu.DM.12G026030, Soltu.DM.01G015090, PGSC0003DMG400029008, Soltu.DM.12G021930, Sotub12g020090, Soltu.DM.11G001000, Soltu.DM.07G002690, Soltu.DM.01G026200, Soltu.DM.03G022230, Soltu.DM.02G011630, Soltu.DM.07G013610, Soltu.DM.11G003160, Soltu.DM.03G000860, Soltu.DM.12G028460, LOC102600849, Sotub01g017200, Soltu.DM.07G021150, Soltu.DM.04G038180, Soltu.DM.01G034540, Soltu.DM.11G016190, Soltu.DM.03G030940,
Soltu.DM.04G037460, Soltu.DM.11G006490, Soltu.DM.10G018880, Soltu.DM.01G034770, Soltu.DM.10G020600, Soltu.DM.02G009290, Soltu.DM.07G024910, Soltu.DM.03G000870, Soltu.DM.01G047010, Soltu.DM.03G000900, Soltu.DM.10G016620, Soltu.DM.02G015690, Soltu.DM.06G023190, Sotub01g017180, Sotub12g017620, Soltu.DM.04G027690, Soltu.DM.10G015630, Soltu.DM.10G021240, Soltu.DM.01G013670, Soltu.DM.03G029170, Soltu.DM.08G000130, Soltu.DM.01G010330, Soltu.DM.12G029650, Soltu.DM.09G018670, Soltu.DM.12G010420,
Soltu.DM.12G026040, Soltu.DM.08G030270, Soltu.DM.07G015870, Soltu.DM.09G023020, Soltu.DM.01G006310, Soltu.DM.10G002310, Soltu.DM.11G023190, Soltu.DM.02G029790, Soltu.DM.01G040400, Soltu.DM.08G023820, Sotub11g015080, Soltu.DM.02G014020, Soltu.DM.08G001360, Soltu.DM.08G001070, Soltu.DM.10G009060, Soltu.DM.01G044280, Soltu.DM.06G024290, Sotub02g006970, Soltu.DM.05G026770, Soltu.DM.04G022980, Soltu.DM.05G016940, Sotub01g019530, Soltu.DM.12G022950, Sotub01g017090, Soltu.DM.01G038200,
Soltu.DM.02G014010, PGSC0003DMG400037286, Soltu.DM.04G024470, Soltu.DM.07G024880, Soltu.DM.09G024350, Soltu.DM.08G026710, Soltu.DM.12G018030, Soltu.DM.10G011440, Sotub01g020820, Soltu.DM.02G020140, Soltu.DM.03G016840, Soltu.DM.08G022890, Soltu.DM.08G005050, Soltu.DM.12G029850, Soltu.DM.05G025850, Soltu.DM.09G018930, Soltu.DM.05G013710, Soltu.DM.04G036440, Soltu.DM.05G013680, Soltu.DM.03G004390, Soltu.DM.10G008270, Soltu.DM.12G007300, Soltu.DM.04G007110, Soltu.DM.02G013820, Soltu.DM.07G023930,
Soltu.DM.06G023170, Soltu.DM.03G018110, Soltu.DM.05G007050, Soltu.DM.09G001960, Soltu.DM.02G031390, Soltu.DM.01G051670, Soltu.DM.06G034460, Soltu.DM.12G015060, Soltu.DM.07G001720, Soltu.DM.10G015120, Soltu.DM.09G000380, Sotub01g019360, Soltu.DM.03G004830, Soltu.DM.10G001730, Soltu.DM.10G000270, Soltu.DM.06G034070, Sotub12g008890, Soltu.DM.12G029100, Soltu.DM.06G002860

Calvin cycle (54):
LOC102580857, Soltu.DM.01G014960, Soltu.DM.01G015090, Soltu.DM.01G024860, Soltu.DM.01G027450, Soltu.DM.01G029950, Soltu.DM.01G036630, Soltu.DM.01G050210, Soltu.DM.01G050610, Soltu.DM.01G050700, Soltu.DM.02G006160, Soltu.DM.02G007030, Soltu.DM.02G011600, Soltu.DM.02G020570, Soltu.DM.02G024280, Soltu.DM.02G025810, Soltu.DM.02G025840, Soltu.DM.03G004480, Soltu.DM.03G013820, Soltu.DM.03G025000, Soltu.DM.03G029950, Soltu.DM.03G035550, Soltu.DM.04G005250, Soltu.DM.04G037850, Soltu.DM.04G038170,
Soltu.DM.05G000070, Soltu.DM.05G000080, Soltu.DM.05G004320, Soltu.DM.05G020750, Soltu.DM.05G022620, Soltu.DM.06G000150, Soltu.DM.06G029950, Soltu.DM.06G030400, Soltu.DM.07G006760, Soltu.DM.07G013010, Soltu.DM.07G015080, Soltu.DM.07G028590, Soltu.DM.08G021990, Soltu.DM.09G001070, Soltu.DM.10G007540, Soltu.DM.10G016940, Soltu.DM.10G019970, Soltu.DM.10G019980, Soltu.DM.10G020280, Soltu.DM.10G023180, Soltu.DM.11G003630, Soltu.DM.11G004640, Soltu.DM.11G007930, Soltu.DM.11G019990, Soltu.DM.11G023190,
Soltu.DM.12G004790, Soltu.DM.12G026300, Soltu.DM.12G026310, Soltu.DM.12G026540

Photorespiration (27):
Soltu.DM.03G035050, Soltu.DM.03G035370, Soltu.DM.10G003260, Soltu.DM.08G007550, Soltu.DM.01G032780, Soltu.DM.02G026870, Soltu.DM.11G004070, Soltu.DM.12G001860, Soltu.DM.01G051180, Soltu.DM.06G018440, Soltu.DM.02G011610, Soltu.DM.01G032760, Soltu.DM.04G031490, Soltu.DM.08G026690, Soltu.DM.07G022590, Soltu.DM.05G009660, Soltu.DM.05G023290, Soltu.DM.03G035380, Soltu.DM.12G010440, Soltu.DM.08G013400, Soltu.DM.04G010130, Soltu.DM.12G001000, Soltu.DM.08G001230, Soltu.DM.02G020350, Soltu.DM.08G022080,
Soltu.DM.08G026680, Soltu.DM.12G010450

CAM/C4 (24):
Soltu.DM.10G024490, Soltu.DM.04G006770, Soltu.DM.06G014590, Soltu.DM.10G028160, Soltu.DM.02G010430, Soltu.DM.07G020790, Soltu.DM.10G024500, Soltu.DM.12G030080, Soltu.DM.09G002010, Soltu.DM.09G003200, Soltu.DM.11G022840, Soltu.DM.02G032930, Soltu.DM.11G022830, Soltu.DM.05G008530, Soltu.DM.09G005150, Soltu.DM.05G025600, Soltu.DM.06G030450, Soltu.DM.07G023670, Soltu.DM.10G002820, Soltu.DM.04G006780, Soltu.DM.09G026740, Soltu.DM.04G001340, Soltu.DM.09G026690, Soltu.DM.01G031350

MapMan bin: Photosynthesis
Identifier: 1
Child terms with annotated genes: Photosynthesis > photophosphorylation (269); Photosynthesis > calvin cycle (54); Photosynthesis > photorespiration (27); Photosynthesis > CAM/C4 photosynthesis (24)
